# Vitamin B6 metabolism - Pandoraea oxalativorans
KEGG pathway pox00750
Organism: Pandoraea oxalativorans (Prokaryotes > Bacteria > Betaproteobacteria > Pandoraea)
Derived from the reference map by orthology, which does not show that the pathway is active here.
Class: Metabolism > Metabolism of cofactors and vitamins

[Pyridoxal phosphate biosynthesis, erythrose-4P => pyridoxal-P (module M00124, partly present)]
1) D-Erythrose 4-phosphate <=> 4-Phospho-D-erythronate. Reaction R01825. No gene is listed for this step.
2) 4-Phospho-D-erythronate <=> 2-Oxo-3-hydroxy-4-phosphobutanoate. Reaction R04210. No gene is listed for this step.
3) 2-Oxo-3-hydroxy-4-phosphobutanoate <=> O-Phospho-4-hydroxy-L-threonine. O-Phospho-4-hydroxy-L-threonine + 2-Oxoglutarate <=> 2-Oxo-3-hydroxy-4-phosphobutanoate + L-Glutamate (R05085, EC 2.6.1.52). Catalysed by phosphoserine aminotransferase: MB84_10760.
4) O-Phospho-4-hydroxy-L-threonine => 2-Amino-3-oxo-4-phosphonooxybutyrate. O-Phospho-4-hydroxy-L-threonine + NAD+ <=> 2-Amino-3-oxo-4-phosphonooxybutyrate + NADH + H+ (R05681, EC 1.1.1.262). Catalysed by 4-hydroxythreonine-4-phosphate dehydrogenase: MB84_01125.
5) 2-Amino-3-oxo-4-phosphonooxybutyrate => 3-Amino-2-oxopropyl phosphate. 2-Amino-3-oxo-4-phosphonooxybutyrate <=> 3-Amino-2-oxopropyl phosphate + CO2 (R07406, EC 1.1.1.262). Catalysed by 4-hydroxythreonine-4-phosphate dehydrogenase: MB84_01125.
6) 3-Amino-2-oxopropyl phosphate => Pyridoxine phosphate. 3-Amino-2-oxopropyl phosphate + 1-Deoxy-D-xylulose 5-phosphate <=> Pyridoxine phosphate + Orthophosphate + 2 H2O (R05838, EC 2.6.99.2). Catalysed by pyridoxine 5-phosphate synthase: MB84_00075.
7) Pyridoxine phosphate => Pyridoxal phosphate. Pyridoxine phosphate + Oxygen <=> Hydrogen peroxide + Pyridoxal phosphate (R00278, EC 1.4.3.5). Catalysed by pyridoxamine 5'-phosphate oxidase: MB84_22550.

[Further reactions]
  O-Phospho-4-hydroxy-L-threonine => 4-Hydroxy-L-threonine. O-Phospho-4-hydroxy-L-threonine + H2O <=> 4-Hydroxy-L-threonine + Orthophosphate (R05086, EC 4.2.3.1). Catalysed by threonine synthase: MB84_30935, MB84_25820, MB84_15195.
  Pyridoxal => Pyridoxal phosphate. ATP + Pyridoxal <=> ADP + Pyridoxal phosphate (R00174, EC 2.7.1.35). Catalysed by pyridoxine kinase: MB84_14575.
  Pyridoxine <=> Pyridoxal. Pyridoxine + Oxygen <=> Pyridoxal + Hydrogen peroxide (R01711, EC 1.4.3.5). Catalysed by pyridoxamine 5'-phosphate oxidase: MB84_22550.
  Pyridoxine => Pyridoxine phosphate. ATP + Pyridoxine <=> ADP + Pyridoxine phosphate (R01909, EC 2.7.1.35). Catalysed by pyridoxine kinase: MB84_14575.
  Pyridoxamine phosphate => Pyridoxal phosphate. Pyridoxamine phosphate + H2O + Oxygen <=> Pyridoxal phosphate + Ammonia + Hydrogen peroxide (R00277, EC 1.4.3.5). Catalysed by pyridoxamine 5'-phosphate oxidase: MB84_22550.
  Pyridoxamine <=> Pyridoxal. Pyridoxamine + H2O + Oxygen <=> Pyridoxal + Ammonia + Hydrogen peroxide (R01710, EC 1.4.3.5). Catalysed by pyridoxamine 5'-phosphate oxidase: MB84_22550.
  Pyridoxamine => Pyridoxamine phosphate. ATP + Pyridoxamine <=> ADP + Pyridoxamine phosphate (R02493, EC 2.7.1.35). Catalysed by pyridoxine kinase: MB84_14575.
